A KEGG organism pathway
Organism: Egretta garzetta (little egret) (Eukaryotes > Animals > Birds > other Neoaves)
Derived from the reference map by orthology, which does not show that the pathway is active here.
Only part of this genome's gene assignments is listed here.

[Genes]
* MRPL1 (104128688): large subunit ribosomal protein L1 [K02863]
* MRPL10 (104131448): large subunit ribosomal protein L10 [K02864]
* RPL10A (104125761): large subunit ribosomal protein L10Ae [K02865]
* 104135081: large subunit ribosomal protein L10e [K02866]
* RPL11 (104134914): large subunit ribosomal protein L11e [K02868]
* RPL12 (104124005): large subunit ribosomal protein L12e [K02870]
* MRPL13 (104123687): large subunit ribosomal protein L13 [K02871]
* RPL13 (104122438): large subunit ribosomal protein L13e [K02873]
* MRPL14 (104132717): large subunit ribosomal protein L14 [K02874]
* RPL14 (104127520): large subunit ribosomal protein L14e [K02875]
* MRPL15 (104127673): large subunit ribosomal protein L15 [K02876]
* RPL15 (104126117): large subunit ribosomal protein L15e [K02877]
* MRPL16 (104127445): large subunit ribosomal protein L16 [K02878]
* MRPL17 (104133906): large subunit ribosomal protein L17 [K02879]
* RPL17 (104134171): large subunit ribosomal protein L17e [K02880]
* MRPL18 (104124817): large subunit ribosomal protein L18 [K02881]
* RPL18A (104122199): large subunit ribosomal protein L18Ae [K02882]
* MRPL19 (104129584): large subunit ribosomal protein L19 [K02884]
* RPL19 (104122934): large subunit ribosomal protein L19e [K02885]
* MRPL2 (104128793): large subunit ribosomal protein L2 [K02886]
* MRPL20 (104133403): large subunit ribosomal protein L20 [K02887]
* MRPL21 (104125113): large subunit ribosomal protein L21 [K02888]
* 104121712: large subunit ribosomal protein L21e [K02889]
* MRPL22 (104122562): large subunit ribosomal protein L22 [K02890]
* RPL22L1 (104132488): large subunit ribosomal protein L22e [K02891]
* MRPL23 (104124908): large subunit ribosomal protein L23 [K02892]
* RPL23A (104131853): large subunit ribosomal protein L23Ae [K02893]
* RPL23 (104124665): large subunit ribosomal protein L23e [K02894]
* RPL24 (104129296): large subunit ribosomal protein L24e [K02896]
* RSL24D1 (104130894): large subunit ribosomal protein L24e [K02896]
* RPL26L1 (104133660): large subunit ribosomal protein L26e [K02898]
* MRPL27 (104125413): large subunit ribosomal protein L27 [K02899]
* RPL27A (104123187): large subunit ribosomal protein L27Ae [K02900]
* RPL27 (104134964): large subunit ribosomal protein L27e [K02901]
* RPL29 (104126680): large subunit ribosomal protein L29e [K02905]
* MRPL3 (104127531): large subunit ribosomal protein L3 [K02906]
* MRPL30 (104126382): large subunit ribosomal protein L30 [K02907]
* RPL30 (104125870): large subunit ribosomal protein L30e [K02908]
* RPL31 (104126376): large subunit ribosomal protein L31e [K02910]
* MRPL32 (104125207): large subunit ribosomal protein L32 [K02911]
* RPL32 (104121771): large subunit ribosomal protein L32e [K02912]
* MRPL33 (104135636): large subunit ribosomal protein L33 [K02913]
* MRPL34 (104126865): large subunit ribosomal protein L34 [K02914]
* RPL34 (104135528): large subunit ribosomal protein L34e [K02915]
* MRPL35 (104135256): large subunit ribosomal protein L35 [K02916]
* RPL35A (104123367): large subunit ribosomal protein L35Ae [K02917]
* 104131970: large subunit ribosomal protein L35e [K02918]
* RPL35 (104134032): large subunit ribosomal protein L35e [K02918]
* RPL36 (104126329): large subunit ribosomal protein L36e [K02920]
* RPL37A (104133732): large subunit ribosomal protein L37Ae [K02921]
* RPL37 (104133930): large subunit ribosomal protein L37e [K02922]
* RPL38 (104124909): large subunit ribosomal protein L38e [K02923]
* RPL3L (104127719): large subunit ribosomal protein L3e [K02925]
* RPL3 (104134237): large subunit ribosomal protein L3e [K02925]
* RPL36A (104135433): large subunit ribosomal protein L44e [K02929]
* RPL4 (104133530): large subunit ribosomal protein L4e [K02930]
* RPL5 (104127915): large subunit ribosomal protein L5e [K02932]
* RPL6 (104123926): large subunit ribosomal protein L6e [K02934]
* RPL7A (104129351): large subunit ribosomal protein L7Ae [K02936]
* RPL7 (104122346): large subunit ribosomal protein L7e [K02937]
* RPL8 (104132785): large subunit ribosomal protein L8e [K02938]
* RPL9 (104128474): large subunit ribosomal protein L9e [K02940]
* RPLP0 (104129900): large subunit ribosomal protein LP0 [K02941]
* RPLP2 (104127042): large subunit ribosomal protein LP2 [K02943]
* MRPS10 (104128741): small subunit ribosomal protein S10 [K02946]
* 104125719: small subunit ribosomal protein S10e [K02947]
* MRPS11 (104123605): small subunit ribosomal protein S11 [K02948]
* RPS11 (104127440): small subunit ribosomal protein S11e [K02949]
* RPS12 (104131208): small subunit ribosomal protein S12e [K02951]
* RPS13 (104123160): small subunit ribosomal protein S13e [K02953]
* MRPS14 (104129723): small subunit ribosomal protein S14 [K02954]
* RPS14 (104123251): small subunit ribosomal protein S14e [K02955]
* MRPS15 (104127326): small subunit ribosomal protein S15 [K02956]
* RPS15A (104135877): small subunit ribosomal protein S15Ae [K02957]
* RPS16 (104132936): small subunit ribosomal protein S16e [K02960]
* MRPS17 (104131914): small subunit ribosomal protein S17 [K02961]
* RPS17 (104130818): small subunit ribosomal protein S17e [K02962]
* MRPS18A (104124101): small subunit ribosomal protein S18 [K02963]
* MRPS18C (104127346): small subunit ribosomal protein S18 [K02963]
* MRPS2 (104129361): small subunit ribosomal protein S2 [K02967]
* RPS20 (104127592): small subunit ribosomal protein S20e [K02969]
* 104126857: small subunit ribosomal protein S21e [K02971]
* RPS21 (104130635): small subunit ribosomal protein S21e [K02971]
* RPS23 (104128357): small subunit ribosomal protein S23e [K02973]
* RPS24 (104129094): small subunit ribosomal protein S24e [K02974]
* RPS27A (104128059): ubiquitin-40S ribosomal protein S27a [K02977]
* RPS27L (104130749): small subunit ribosomal protein S27e [K02978]
* RPS2 (104127732): small subunit ribosomal protein S2e [K02981]
* RPS3A (104122661): small subunit ribosomal protein S3Ae [K02984]
* RPS3 (104122443): small subunit ribosomal protein S3e [K02985]
* RPS4X (104133013): small subunit ribosomal protein S4e [K02987]
* MRPS5 (104127459): small subunit ribosomal protein S5 [K02988]
* MRPS6 (104128169): small subunit ribosomal protein S6 [K02990]
* RPS6 (104127373): small subunit ribosomal protein S6e [K02991]
* MRPS7 (118452182): small subunit ribosomal protein S7 [K02992]
* RPS7 (104122175): small subunit ribosomal protein S7e [K02993]
* RPS8 (104126295): small subunit ribosomal protein S8e [K02995]
* MRPS9 (104126369): small subunit ribosomal protein S9 [K02996]
* 104132800: small subunit ribosomal protein SAe [K02998]
* MRPL58 (104125330): peptidyl-tRNA hydrolase ICT1, mitochondrial [K15033; EC 3.1.1.29]
* AURKAIP1 (104133377): aurora kinase A-interacting protein (small subunit ribosomal protein S38) [K16830]
* MRPS22 (104135447): small subunit ribosomal protein S22 [K17401]
* MRPS23 (104122016): small subunit ribosomal protein S23 [K17402]
* MRPS25 (104121775): small subunit ribosomal protein S25 [K17404]
* MRPS26 (104126940): small subunit ribosomal protein S26 [K17405]
* MRPS27 (104129256): small subunit ribosomal protein S27 [K17406]
* DAP3 (104134869): small subunit ribosomal protein S29 [K17408]
* MRPS30 (104121824): small subunit ribosomal protein S30 [K17409]
* MRPS31 (104129666): small subunit ribosomal protein S31 [K17410]
* MRPS33 (104135560): small subunit ribosomal protein S33 [K17411]
* MRPS35 (104124191): small subunit ribosomal protein S35 [K17413]
* MRPL37 (104131510): large subunit ribosomal protein L37 [K17418]
* MRPL38 (104125389): large subunit ribosomal protein L38 [K17419]
* MRPL39 (104128149): large subunit ribosomal protein L39 [K17420]
* MRPL41 (104124038): large subunit ribosomal protein L41 [K17422]
* MRPL42 (104132330): large subunit ribosomal protein L42 [K17423]
* MRPL43 (104125632): large subunit ribosomal protein L43 [K17424]
* MRPL44 (104127066): large subunit ribosomal protein L44 [K17425; EC 3.1.26.-]
* MRPL46 (104123616): large subunit ribosomal protein L46 [K17427]
* MRPL47 (104129997): large subunit ribosomal protein L47 [K17428]
* MRPL48 (104122455): large subunit ribosomal protein L48 [K17429]
* MRPL50 (104133682): large subunit ribosomal protein L50 [K17431]
* MRPL53 (104122362): large subunit ribosomal protein L53 [K17434]
* PTCD3 (104135254): pentatricopeptide repeat domain-containing protein 3 (small subunit ribosomal protein S39) [K17659]

The pathway described above: Ribosome - Egretta garzetta (little egret)
KEGG pathway egz03010
Class: Genetic Information Processing > Translation
